Organism: Setaria italica
Source: MapMan bin assignment (PLAZA 5.0)

Genes assigned to this bin (2):
- Seita.7G081100
- Seita.1G160500

MapMan bin: Protein biosynthesis > ribosome biogenesis > small ribosomal subunit (SSU) > SSU proteome > component RPS27
Identifier: 17.1.3.1.28
Parent bin: Protein biosynthesis > ribosome biogenesis > small ribosomal subunit (SSU) > SSU proteome
